CDP-diacylglycerol biosynthesis in Kosakonia oryziphila

Class: Phospholipid metabolism. Proteins placed by automatic annotation (unreviewed entries).

Sub-pathway: CDP-diacylglycerol from sn-glycerol 3-phosphate
Step 1 of 3: glycerol-3-phosphate 1-O-acyltransferase (EC 2.3.1.15). Genes: plsB (GA0061070_102924, A0A1C4F0K6)
  sn-glycerol 3-phosphate + an acyl-CoA = a 1-acyl-sn-glycero-3-phosphate + CoA [RHEA:15325]
Step 2 of 3: 1-acylglycerol-3-phosphate O-acyltransferase (EC 2.3.1.51). Genes: GA0061070_102823 (A0A1C4EXU9)
  a 1-acyl-sn-glycero-3-phosphate + an acyl-CoA = a 1,2-diacyl-sn-glycero-3-phosphate + CoA [RHEA:19709]
Step 3 of 3: phosphatidate cytidylyltransferase (EC 2.7.7.41). Genes: GA0061070_1001241 (A0A1C3ZBR9)
  a 1,2-diacyl-sn-glycero-3-phosphate + CTP + H(+) = a CDP-1,2-diacyl-sn-glycerol + diphosphate [RHEA:16229]
